Organism: Mycobacterium cookii. Proteins placed by automatic annotation (unreviewed entries).

Member: N-acetylmuramic acid 6-phosphate etherase (EC 4.2.1.126). Genes: murQ (MCOO_40930, A0A7I7L2S8)
  N-acetyl-D-muramate 6-phosphate + H2O = N-acetyl-D-glucosamine 6-phosphate + (R)-lactate [RHEA:26410]

Pathway: N-acetylmuramate degradation (amino-sugar metabolism) in Mycobacterium cookii.
